Organism: Giardia lamblia ATCC 50803. Proteins placed by automatic annotation (unreviewed entries).

Other members. Genes: GL50803_006335 (A8BLX2)

Pathway: dimethylallyl diphosphate biosynthesis (isoprenoid biosynthesis) in Giardia lamblia ATCC 50803.
